Pathway: Calcium signaling pathway - Phyllopteryx taeniolatus (common seadragon)
KEGG pathway ptao04020
Organism: Phyllopteryx taeniolatus (common seadragon) (Eukaryotes > Animals > Fishes > other Teleostei)
Derived from the reference map by orthology, which does not show that the pathway is active here.
Class: Environmental Information Processing > Signal transduction

Ca2+ that enters the cell from the outside is a principal source of signal Ca2+. Entry of Ca2+ is driven by the presence of a large electrochemical gradient across the plasma membrane. Cells use this external source of signal Ca2+ by activating various entry channels with widely different properties. The voltage-operated channels (VOCs) are found in excitable cells and generate the rapid Ca2+ fluxes that control fast cellular processes. There are many other Ca2+-entry channels, such as the receptor-operated channels (ROCs), for example the NMDA (N-methyl-D-aspartate) receptors (NMDARs) that respond to glutamate. There also are second-messenger-operated channels (SMOCs) and store-operated channels (SOCs). The other principal source of Ca2+ for signalling is the internal stores that are located primarily in the endoplasmic/sarcoplasmic reticulum (ER/SR), in which inositol-1,4,5-trisphosphate receptors (IP3Rs) or ryanodine receptors (RYRs) regulate the release of Ca2+. The principal activator of these channels is Ca2+ itself and this process of Ca2+-induced Ca2+ release is central to the mechanism of Ca2+ signalling. Various second messengers or modulators also control the release of Ca2+. IP3, which is generated by pathways using different isoforms of phospholipase C (PLCbeta, delta, epsilon, gamma and zeta), regulates the IP3Rs. Cyclic ADP-ribose (cADPR) releases Ca2+ via RYRs. Nicotinic acid adenine dinucleotide phosphate (NAADP) may activate a distinct Ca2+ release mechanism on separate acidic Ca2+ stores. Ca2+ release via the NAADP-sensitive mechanism may also feedback onto either RYRs or IP3Rs. cADPR and NAADP are generated by CD38. This enzyme might be sensitive to the cellular metabolism, as ATP and NADH inhibit it. The influx of Ca2+ from the environment or release from internal stores causes a very rapid and dramatic increase in cytoplasmic calcium concentration, which has been widely exploited for signal transduction. Some proteins, such as troponin C (TnC) involved in muscle contraction, directly bind to and sense Ca2+. However, in other cases Ca2+ is sensed through intermediate calcium sensors such as calmodulin (CALM).

[Interactions and regulation (reference wiring, genes placed by orthology)]
* slc8a2a group (slc8a2a, slc8a4a, slc8a2b, slc8a1b, slc8a3, 133472937 [SLC8A], 133476932 [SLC8A]) is linked to Sodium cation and Calcium cation (relation type not given).
* Calcium cation is linked to plcd3a group (plcd3a, plcd1a, 133469204 [PLCD], 133486712 [PLCD], 133488423 [PLCD]) and mcu (relation type not given).
* plcd3a group is linked to itpr1b group (itpr1b, itpr2, itpr3, 133484206 [ITPR1]) via D-myo-Inositol 1,4,5-trisphosphate.
* plcd3a group is linked to prkcab group (prkcab, prkcbb, prkcg, 133477529 [PRKCA], 133477257 [PRKCB]) via Diacylglycerol.
* itpr1b group is linked to Calcium cation (relation type not given).
* prkcab group is linked to Calcium cation (relation type not given).
* chrm3b group (chrm3b, chrm3a, chrm5b, chrm5a, adrb1, adrb2a, adrb3a, drd1b, hrh2b, htr5ab, htr6, htr7c, adora2aa, adora2ab, adora2b, drd5a, 133485140 [DRD1], 133477475 [HTR4], si:dkey-247m21.3, 133469449 [DRD5]) activates gnas/133483167 [GNAS].
* gnas/133483167 [GNAS] activates adcy1a group (adcy1a, adcy2a, adcy3a, adcy7, adcy8, adcy9a, 133489512 [ADCY1], 133470756 [ADCY2], 133468081 [ADCY3], si:dkey-206f10.1, 133466128 [ADCY9]).
* adcy1a group is linked to prkacaa group (prkacaa, prkacab, prkacba, prkacbb) via 3',5'-Cyclic AMP.
* prkacaa group inhibits pln1 by phosphorylation.
* pln1 inhibits atp2a1 group (atp2a1, atp2a3, atp2a1l, atp2a2a, atp2a2b).
* atp2a1 group is linked to Calcium cation (relation type not given).
* atp2b1a group (atp2b1a, atp2b2, atp2b3b, 133477849 [ATP2B], 133484184 [ATP2B]) is linked to Calcium cation (relation type not given).
* stim1b group (stim1b, stim2b, 133481883 [STIM1], 133477054 [STIM2]) activates orai1b/orai2/133475602 [ORAI1].
* orai1b/orai2/133475602 [ORAI1] is linked to Calcium cation (relation type not given).
* 133481989 [SLN] inhibits atp2a1 group.
* The complex of vdac1 group (vdac1, vdac3, 133469749 [VDAC2], 133485724 [VDAC2], zgc:56235) + ppifb/ppifa + slc25a4/slc25a5/si:dkey-251i10.1 is linked to Calcium cation (relation type not given).
* tnnc1a group (tnnc1a, 133486412 [TNNC1], 133474276 [TNNC2], 133474283 [TNNC2]) is linked to Calcium cation (relation type not given).
* cacna1c group (cacna1c, cacna1db, cacna1da, cacna1fa, cacna1fb, 133478597 [CACNA1S], 133483173 [CACNA1S]) is linked to Calcium cation (relation type not given).
* cacna1c group activates ryr1b group (ryr1b, ryr2a, ryr3, 133467090 [RYR1], 133485586 [RYR2], 133487553 [RYR3]).
* ryr1b group is linked to Calcium cation (relation type not given).
* cacna1aa group (cacna1aa, cacna1ab, cacna1bb, cacna1ea, 133488846 [CACNA1E]) is linked to Calcium cation (relation type not given).
* cacna1g group (cacna1g, cacna1ha, cacna1ia, 133476813 [CACNA1I]) is linked to Calcium cation (relation type not given).
* chrna11 group (chrna11, grin1a, grin1b, grin2aa, grin2bb, grin2ca, grin2da, grin2db, grin3a, grin3ba, p2rx1, p2rx2, p2rx3a, p2rx5, 133471263 [CHRNA7], 133476485 [CHRNA7], 133479412 [CHRNA7], 133484877 [CHRNA7], 133465783 [GRIN2B], 133469423 [GRIN2C], 133488257 [P2RX3], 133482163 [P2RX5], 133475750 [P2RX7]) is linked to Calcium cation (relation type not given).
* phkg2 group (phkg2, phka2, phka1a, phkb, 133481903 [PHKG]) binds calm1b group (calm1b, calml4a, calm3a, calm2a, 133487338 [CALM]).
* calm1b group activates mylk5 group (mylk5, mylk4b, mylk4a, 133469055 [MYLK], 133486541 [MYLK]), pde1a/pde1cb/133483545 [PDE1] and adcy3a group (adcy1a, adcy3a, adcy8, 133489512 [ADCY1], 133468081 [ADCY3], si:dkey-206f10.1).
* calm1b group is linked to Calcium cation (relation type not given).
* calm1b group binds nos1.
* ppp3cca group (ppp3cca, ppp3r1b, 133465017 [PPP3C], 133467303 [PPP3C], 133472445 [PPP3C], 133484850 [PPP3C], 133485508 [PPP3R]) binds calm1b group.
* ppp3cca group activates nfatc1 group (nfatc1, nfatc2a, nfatc3a, nfatc4, 133480004 [NFATC1], 133483843 [NFATC2]) and tfeb by dephosphorylation.
* camk1da group (camk1da, camk1b, camk1a, camk2a, camk2b1, camk2d2, camk2b2, 133477068 [CAMK1], 133478404 [CAMK1], 133483228 [CAMK1], 133469674 [CAMK2], 133485664 [CAMK2], si:ch73-60h1.1) binds calm1b group.
* egf group (egf, tgfa, pdgfab, pdgfba, pdgfd, pdgfc, fgf1a, fgf2, fgf10a, fgf7, fgf5, fgf8b, fgf6a, fgf22, fgf20b, fgf18a, fgf16, fgf8a, fgf19, fgf21, fgf23, vegfab, vegfaa, vegfba, vegfd, ngfb, ngfa, hgfa, hgfb, mst1, gdnfa, 133477294 [PDGFA], 133467603 [FGF1], 133472097 [FGF], 133475871 [FGF], 133477318 [FGF], 133478673 [FGF23], 133473425 [VEGFC_D], 133475310 [GDNF]) activates egfra group (egfra, erbb2, erbb3b, erbb3a, pdgfra, pdgfrb, fgfr1a, fgfr2, fgfr3, fgfr4, flt1, kdrl, flt4, kdr, ntrk1, ntrk2a, ntrk2b, ntrk3b, ntrk3a, met, mst1rb, mst1ra, ret, 133470267 [EGFR], 133480110 [ERBB4], 133486824 [ERBB4], 133467039 [PDGFRB], 133489921 [FGFR1]).
* egfra group activates plcg1/plcg2.
* plcg1/plcg2 is linked to itpr1b group via D-myo-Inositol 1,4,5-trisphosphate.
* plcg1/plcg2 is linked to prkcab group via Diacylglycerol.
* f2r group (f2r, bdkrb2, bdkrb1, chrm3b, chrm2a, chrm3a, adra1aa, adra1ba, adra1d, hrh1, htr2b, htr2aa, agtr1b, cckar, cckbra, cckbrb, ednraa, ednrba, ntsr1, tacr1a, tacr2, tacr3a, avpr1aa, oxtra, lhcgr, ptger1b, ptger3, ptgfr, tbxa2r, ptafr, trhrb, trhr2, ltb4r2b, cysltr1, grm1a, grm1b, grm5a, grm5b, 133465239 [F2R], 133490260 [ADRA1A], 133484893 [ADRA1B], 133472466 [HTR2], 133487079 [CXCR4], 133489284 [CXCR4], 133484852 [EDNRB], 133487093 [EDNRB], 133477221 [TACR3], 133483920 [OXTR], 133476352 [PTGER1], 133479571 [TRHR]) activates 133465001 [GNAQ] group (133465001 [GNAQ], 133474955 [GNAQ], 133480519 [GNAQ], 133487760 [GNAQ], 133474954 [GNA14], 133480756 [GNA15]).
* 133465001 [GNAQ] group activates plcb1l group (plcb1l, plcb3, plcb1, plcb2, 133468257 [PLCB]).
* plcb1l group is linked to itpr1b group via D-myo-Inositol 1,4,5-trisphosphate.
* plcb1l group is linked to prkcab group via Diacylglycerol.
* 133488216 [TRBV] activates plcg1/plcg2.
* plce1 is linked to itpr1b group via D-myo-Inositol 1,4,5-trisphosphate.
* plce1 is linked to prkcab group via Diacylglycerol.
* plce1 is linked to 3',5'-Cyclic AMP (relation type not given).
* 133478612 [PLCZ] is linked to itpr1b group via D-myo-Inositol 1,4,5-trisphosphate.
* 133478612 [PLCZ] is linked to prkcab group via Diacylglycerol.
* casq1b/casq1a binds the complex of unm_hu7910 + ryr1b group.
* ptk2bb/133490120 [PTK2B] is linked to Calcium cation (relation type not given).
* 133470484 [CD38] is linked to ryr1b group via Cyclic ADP-ribose.
* 133470484 [CD38] is linked to ATP and NADH (relation type not given).
* 133470484 [CD38] is linked to tpcn1/tpcn2 via Nicotinic acid adenine dinucleotide phosphate.
* tpcn1/tpcn2 is linked to Calcium cation (relation type not given).
* sphk2/133466624 [SPHK]/133477510 [SPHK] is linked to Sphingosine 1-phosphate (relation type not given).
* 1-Phosphatidyl-1D-myo-inositol 3,5-bisphosphate is linked to tpcn1/tpcn2 and mcoln2 (relation type not given).
* mcoln2 is linked to Calcium cation (relation type not given).
* itpkb/itpka/133482557 [ITPK] is linked to Calcium cation (relation type not given).

[Genes]
* unm_hu7910 (133469890): aspartyl/asparaginyl beta-hydroxylase isoform X1 [K00476; EC 1.14.11.16]
* phkg2 (133469012): phosphorylase b kinase gamma catalytic chain, liver/testis isoform [K00871; EC 2.7.11.19]
* 133481903: phosphorylase b kinase gamma catalytic chain, skeletal muscle/heart isoform-like [K00871; EC 2.7.11.19]
* mylk5 (133466155): myosin light chain kinase, smooth muscle isoform X1 [K00907; EC 2.7.11.18]
* 133469055: myosin light chain kinase, smooth muscle-like isoform X1 [K00907; EC 2.7.11.18]
* mylk4b (133480755): myosin light chain kinase 2, skeletal/cardiac muscle [K00907; EC 2.7.11.18]
* 133486541: LOW QUALITY PROTEIN: myosin light chain kinase, smooth muscle-like [K00907; EC 2.7.11.18]
* mylk4a (133489052): myosin light chain kinase 2, skeletal/cardiac muscle isoform X1 [K00907; EC 2.7.11.18]
* itpkb (133468195): inositol-trisphosphate 3-kinase B [K00911; EC 2.7.1.127]
* 133482557: inositol-trisphosphate 3-kinase A-like [K00911; EC 2.7.1.127]
* itpka (133487748): inositol-trisphosphate 3-kinase A [K00911; EC 2.7.1.127]
* plcg1 (133467099): 1-phosphatidylinositol 4,5-bisphosphate phosphodiesterase gamma-1 isoform X1 [K01116; EC 3.1.4.11]
* 133470484: ADP-ribosyl cyclase/cyclic ADP-ribose hydrolase 1 isoform X1 [K01242; EC 3.2.2.6, 2.4.99.20]
* calm1b (133468196): calmodulin-1b [K02183]
* calml4a (133471245): calmodulin-like protein 4a isoform X1 [K02183]
* calm3a (133482202): calmodulin 3a (phosphorylase kinase, delta) isoform X1 [K02183]
* calm2a (133486141): calmodulin 2a (phosphorylase kinase, delta) [K02183]
* 133487338: calmodulin isoform X1 [K02183]
* ngfb (133483201): nerve growth factor [K02582]
* ngfa (133487867): neurotrophin-7 [K02582]
* prkcab (133466213): protein kinase C alpha type isoform X1 [K02677; EC 2.7.11.13]
* 133477529: protein kinase C alpha type-like isoform X1 [K02677; EC 2.7.11.13]
* ntrk1 (133480037): high affinity nerve growth factor receptor isoform X1 [K03176; EC 2.7.10.1]
* 133465239: coagulation factor II (thrombin) receptor [K03914]
* f2r (133475326): proteinase-activated receptor 1 [K03914]
* bdkrb2 (133487831): B2 bradykinin receptor [K03916]
* bdkrb1 (133487921): B1 bradykinin receptor isoform X1 [K03916]
* chrm3b (133469348): muscarinic acetylcholine receptor M1 [K04129]
* chrm2a (133471755): muscarinic acetylcholine receptor M2a [K04130]
* chrm3a (133486236): muscarinic acetylcholine receptor M3 [K04131]
* chrm5b (133467925): muscarinic acetylcholine receptor M5b [K04133]
* chrm5a (133488184): muscarinic acetylcholine receptor M5a [K04133]
* adra1aa (133475563): adrenoceptor alpha 1Aa [K04135]
* 133490260: adrenergic receptor alpha-1A [K04135]
* adra1ba (133467508): alpha-1A adrenergic receptor [K04136]
* 133484893: adrenergic receptor alpha-1B [K04136]
* adra1d (133477477): alpha-1A adrenergic receptor [K04137]
* adrb1 (133468997): beta-1 adrenergic receptor [K04141]
* adrb2a (133485019): adrenoceptor beta 2, surface a [K04142]
* adrb3a (133475526): adrenoceptor beta 3a [K04143]
* drd1b (133467214): dopamine receptor D1b [K04144]
* 133485140: dopamine receptor D1 [K04144]
* hrh1 (133483117): histamine H1 receptor [K04149]
* hrh2b (133467369): histamine receptor H2b [K04150]
* 133472466: 5-hydroxytryptamine receptor 2 [K04157]
* htr2b (133480532): 5-hydroxytryptamine receptor 2B [K04157]
* htr2aa (133486447): 5-hydroxytryptamine receptor 2A [K04157]
* 133477475: 5-hydroxytryptamine receptor 4 [K04160]
* si:dkey-247m21.3 (133490080): 5-hydroxytryptamine receptor 4 [K04160]
* htr5ab (133470488): 5-hydroxytryptamine (serotonin) receptor 5A, genome duplicate b [K04161]
* htr6 (133475130): 5-hydroxytryptamine receptor 6 [K04162]
* htr7c (133474659): 5-hydroxytryptamine receptor 7 [K04163]
* agtr1b (133470545): type-1 angiotensin II receptor [K04166]
* 133487079: C-X-C chemokine receptor type 4-like [K04189]
* 133489284: C-X-C chemokine receptor type 4-like isoform X1 [K04189]
* cckar (133472344): cholecystokinin receptor type A isoform X1 [K04194]
* cckbra (133483855): cholecystokinin receptor-like isoform X1 [K04194]
* cckbrb (133487027): cholecystokinin receptor [K04194]
* ednraa (133476914): endothelin receptor type Aa isoform X1 [K04197]
* 133484852: endothelin receptor type B [K04198]
* 133487093: endothelin receptor type B [K04198]
* ednrba (133488695): endothelin receptor Ba [K04198]
* ntsr1 (133485551): neurotensin receptor type 1 [K04211]
* tacr1a (133474746): tachykinin receptor 1a [K04222]
* tacr2 (133474337): substance-K receptor [K04223]
* 133477221: tachykinin receptor 3 [K04224]
* tacr3a (133477485): tachykinin receptor 3a [K04224]
* avpr1aa (133478184): arginine vasopressin receptor 1Aa [K04226]
* 133483920: oxytocin receptor [K04229]
* oxtra (133483941): oxytocin receptor [K04229]
* lhcgr (133486036): lutropin-choriogonadotropic hormone receptor [K04248]
* ptger1b (133466493): prostaglandin E receptor 1b (subtype EP1) [K04258]
* 133476352: prostaglandin E receptor 1 [K04258]
* ptger3 (133480312): prostaglandin E2 receptor EP3 subtype [K04260]
* ptgfr (133480860): prostaglandin F2-alpha receptor [K04262]
* tbxa2r (133481099): thromboxane A2 receptor isoform X1 [K04264]
* adora2aa (133474724): adenosine A2a receptor a isoform X1 [K04266]
* adora2ab (133490135): LOW QUALITY PROTEIN: adenosine A2a receptor b [K04266]
* adora2b (133467567): adenosine receptor A2b [K04267]
* ptafr (133488192): platelet-activating factor receptor isoform X1 [K04279]
* trhrb (133470727): thyrotropin-releasing hormone receptor b [K04282]
* trhr2 (133478598): thyrotropin releasing hormone receptor 2 isoform X1 [K04282]
* 133479571: thyrotropin-releasing hormone receptor [K04282]
* ltb4r2b (133489506): leukotriene B4 receptor 2b isoform X1 [K04297]
* cysltr1 (133484710): cysteinyl leukotriene receptor 1 [K04322]
* cacna1aa (133466040): voltage-dependent P/Q-type calcium channel subunit alpha-1A isoform X1 [K04344]
* cacna1ab (133476798): calcium channel, voltage-dependent, P/Q type, alpha 1A subunit, b isoform X1 [K04344]
* prkacaa (133465732): protein kinase, cAMP-dependent, catalytic, alpha, genome duplicate a isoform X1 [K04345; EC 2.7.11.11]
* prkacab (133476315): cAMP-dependent protein kinase catalytic subunit alpha isoform X1 [K04345; EC 2.7.11.11]
* prkacba (133481437): protein kinase, cAMP-dependent, catalytic, beta a isoform X1 [K04345; EC 2.7.11.11]
* prkacbb (133488854): protein kinase, cAMP-dependent, catalytic, beta b isoform X1 [K04345; EC 2.7.11.11]
* 133465017: serine/threonine-protein phosphatase 2B catalytic subunit gamma isoform-like isoform X1 [K04348; EC 3.1.3.16]
* 133467303: protein phosphatase 3 catalytic subunit alpha-like isoform X1 [K04348; EC 3.1.3.16]
* 133472445: protein phosphatase 3 catalytic subunit alpha isoform X1 [K04348; EC 3.1.3.16]
* ppp3cca (133474756): protein phosphatase 3, catalytic subunit, gamma isozyme, a isoform X1 [K04348; EC 3.1.3.16]
* 133484850: protein phosphatase 3 catalytic subunit alpha-like isoform X1 [K04348; EC 3.1.3.16]
* egf (133485125): pro-epidermal growth factor isoform X1 [K04357]
* fgf10a (133465173): fibroblast growth factor 10a [K04358]
* fgf7 (133467056): fibroblast growth factor 7 [K04358]
* 133472097: fibroblast growth factor [K04358]
* fgf5 (133475857): fibroblast growth factor 5 [K04358]
* 133475871: fibroblast growth factor [K04358]
* fgf8b (133476431): fibroblast growth factor 8b isoform X1 [K04358]
* 133477318: fibroblast growth factor [K04358]
* fgf6a (133478674): fibroblast growth factor 6a [K04358]
* fgf22 (133480764): fibroblast growth factor 22 [K04358]
* fgf20b (133484689): fibroblast growth factor 20b [K04358]
* fgf18a (133484811): fibroblast growth factor 18a isoform X1 [K04358]
* fgf16 (133485111): fibroblast growth factor 16 [K04358]
* fgf8a (133486171): fibroblast growth factor 8 isoform X1 [K04358]
* pdgfab (133466036): platelet-derived growth factor alpha polypeptide b [K04359]
* 133477294: platelet-derived growth factor subunit A [K04359]
* ntrk2a (133475300): neurotrophic tyrosine kinase, receptor, type 2a isoform X1 [K04360; EC 2.7.10.1]
* ntrk2b (133489820): neurotrophic tyrosine kinase, receptor, type 2b [K04360; EC 2.7.10.1]
* 133470267: melanoma receptor tyrosine-protein kinase-like isoform X1 [K04361; EC 2.7.10.1]
* egfra (133488957): epidermal growth factor receptor isoform X1 [K04361; EC 2.7.10.1]
* fgfr1a (133474608): fibroblast growth factor receptor 1-A isoform X1 [K04362; EC 2.7.10.1]
* 133489921: fibroblast growth factor receptor 1-like isoform X1 [K04362; EC 2.7.10.1]
* pdgfra (133480405): platelet-derived growth factor receptor alpha isoform X1 [K04363; EC 2.7.10.1]
* nfatc1 (133470717): nuclear factor of activated T-cells, cytoplasmic 1 isoform X1 [K04446]
* 133480004: nuclear factor of activated T-cells, cytoplasmic 1 [K04446]
* camk2a (133467043): calcium/calmodulin-dependent protein kinase type II subunit alpha isoform X1 [K04515; EC 2.7.11.17]
* 133469674: calcium/calmodulin-dependent protein kinase type II subunit gamma isoform X1 [K04515; EC 2.7.11.17]
* camk2b1 (133475751): calcium/calmodulin-dependent protein kinase (CaM kinase) II beta 1 isoform X1 [K04515; EC 2.7.11.17]
* camk2d2 (133477044): calcium/calmodulin-dependent protein kinase type II delta 2 chain isoform X1 [K04515; EC 2.7.11.17]
* 133485664: calcium/calmodulin-dependent protein kinase type II subunit gamma-like isoform X1 [K04515; EC 2.7.11.17]
* camk2b2 (133490008): calcium/calmodulin-dependent protein kinase type II subunit beta isoform X1 [K04515; EC 2.7.11.17]
* grm1a (133468116): metabotropic glutamate receptor 1 [K04603]
* grm1b (133488087): LOW QUALITY PROTEIN: metabotropic glutamate receptor 1b [K04603]
* grm5a (133467399): glutamate receptor, metabotropic 5a [K04604]
* grm5b (133482443): metabotropic glutamate receptor 5b [K04604]
* gnas (133474675): guanine nucleotide-binding protein G(s) subunit alpha isoform X1 [K04632]
* 133483167: guanine nucleotide-binding protein G(s) subunit alpha-like [K04632]
* 133465001: guanine nucleotide-binding protein G(q) subunit alpha-like [K04634]
* 133474955: guanine nucleotide-binding protein G(q) subunit alpha [K04634]
* 133480519: guanine nucleotide-binding protein G(q) subunit alpha isoform X1 [K04634]
* 133487760: guanine nucleotide-binding protein G(q) subunit alpha-like isoform X1 [K04634]
* 133474954: guanine nucleotide-binding protein subunit alpha-14 [K04636]
* 133480756: guanine nucleotide-binding protein subunit alpha-15 [K04637]
* 133466624: sphingosine kinase 1-like [K04718; EC 2.7.1.91]
* 133477510: sphingosine kinase 1-like [K04718; EC 2.7.1.91]
* sphk2 (133479818): sphingosine kinase 2 isoform X1 [K04718; EC 2.7.1.91]
* chrna11 (133471259): cholinergic receptor, nicotinic, alpha 11 [K04809]
* 133471263: nicotinic acetylcholine receptor alpha-7 [K04809]
* 133476485: nicotinic acetylcholine receptor alpha-7 [K04809]
* 133479412: nicotinic acetylcholine receptor alpha-7 [K04809]
* 133484877: nicotinic acetylcholine receptor alpha-7 [K04809]
* cacna1bb (133489951): voltage-dependent N-type calcium channel subunit alpha-1B isoform X1 [K04849]
* cacna1c (133471941): voltage-dependent L-type calcium channel subunit alpha-1C [K04850]
* cacna1db (133474397): voltage-dependent L-type calcium channel subunit alpha-1D isoform X1 [K04851]
* cacna1da (133483429): calcium channel, voltage-dependent, L type, alpha 1D subunit, a isoform X1 [K04851]
* cacna1ea (133480287): voltage-dependent calcium channel R type alpha-1E [K04852]
* 133488846: voltage-dependent calcium channel R type alpha-1E [K04852]
* cacna1fa (133476776): voltage-dependent L-type calcium channel subunit alpha-1D [K04853]
* cacna1fb (133485243): calcium channel, voltage-dependent, L type, alpha 1F subunit isoform X1 [K04853]
* cacna1g (133469006): voltage-dependent T-type calcium channel subunit alpha-1G [K04854]
* cacna1ha (133465679): voltage-dependent T-type calcium channel subunit alpha-1I isoform X1 [K04855]
* cacna1ia (133466011): voltage-dependent T-type calcium channel subunit alpha-1I isoform X1 [K04856]
* 133476813: voltage-dependent calcium channel T type alpha-1I [K04856]
* 133478597: voltage-dependent calcium channel L type alpha-1S [K04857]
* 133483173: voltage-dependent calcium channel L type alpha-1S [K04857]
* itpr1b (133483029): inositol 1,4,5-trisphosphate receptor type 1 isoform X1 [K04958]
* 133484206: inositol 1,4,5-triphosphate receptor type 1 [K04958]
* itpr2 (133477708): inositol 1,4,5-trisphosphate receptor type 2 isoform X1 [K04959]
* itpr3 (133465533): inositol 1,4,5-trisphosphate receptor type 3 [K04960]
* 133467090: ryanodine receptor 1-like isoform X1 [K04961]
* ryr1b (133481858): ryanodine receptor 1b isoform X1 [K04961]
* ryr2a (133469061): ryanodine receptor 2 [K04962]
* 133485586: ryanodine receptor 2 [K04962]
* ryr3 (133467924): ryanodine receptor 3 [K04963]
* 133487553: ryanodine receptor 3 [K04963]
* mcoln2 (133480937): mucolipin 2 [K04993]
* erbb2 (133468974): receptor tyrosine-protein kinase erbB-2 isoform X1 [K05083; EC 2.7.10.1]
* erbb3b (133478381): receptor tyrosine-protein kinase erbB-3b [K05084; EC 2.7.10.1]
* erbb3a (133483342): receptor tyrosine-protein kinase erbB-3a [K05084; EC 2.7.10.1]
* 133480110: receptor tyrosine-protein kinase erbB-4-like isoform X1 [K05085; EC 2.7.10.1]
* 133486824: receptor tyrosine-protein kinase erbB-4-like isoform X1 [K05085; EC 2.7.10.1]
* 133467039: platelet-derived growth factor receptor beta-like isoform X1 [K05089; EC 2.7.10.1]
* pdgfrb (133484435): platelet-derived growth factor receptor beta isoform X1 [K05089; EC 2.7.10.1]
* fgfr2 (133485443): fibroblast growth factor receptor 2 isoform X1 [K05093; EC 2.7.10.1]
* fgfr3 (133488274): fibroblast growth factor receptor 3 isoform X1 [K05094; EC 2.7.10.1]
* fgfr4 (133466939): fibroblast growth factor receptor 4 [K05095; EC 2.7.10.1]
* flt1 (133470077): vascular endothelial growth factor receptor 1 isoform X1 [K05096; EC 2.7.10.1]
* kdrl (133484726): vascular endothelial growth factor receptor kdr-like isoform X1 [K05096; EC 2.7.10.1]
* flt4 (133484316): vascular endothelial growth factor receptor 3 isoform X1 [K05097; EC 2.7.10.1]
* kdr (133481404): vascular endothelial growth factor receptor 2 isoform X1 [K05098; EC 2.7.10.1]
* met (133478154): hepatocyte growth factor receptor [K05099; EC 2.7.10.1]
* mst1rb (133483711): macrophage-stimulating protein receptor isoform X1 [K05100; EC 2.7.10.1]
* mst1ra (133484178): macrophage-stimulating protein receptor isoform X1 [K05100; EC 2.7.10.1]
* ntrk3b (133474116): NT-3 growth factor receptor isoform X1 [K05101; EC 2.7.10.1]
* ntrk3a (133477891): NT-3 growth factor receptor isoform X1 [K05101; EC 2.7.10.1]
* ret (133485353): proto-oncogene tyrosine-protein kinase receptor Ret [K05126; EC 2.7.10.1]
* grin1a (133465135): glutamate receptor ionotropic, NMDA 1a isoform X1 [K05208]
* grin1b (133475656): glutamate receptor ionotropic, NMDA 1b isoform X1 [K05208]
* grin2aa (133465588): glutamate receptor ionotropic, NMDA 2A [K05209]
* 133465783: glutamate receptor ionotropic, NMDA 2B [K05210]
* grin2bb (133477094): glutamate receptor, ionotropic, N-methyl D-aspartate 2B, genome duplicate b isoform X1 [K05210]
* grin2ca (133466288): glutamate receptor, ionotropic, N-methyl D-aspartate 2Ca [K05211]
* 133469423: glutamate receptor ionotropic, NMDA 2C [K05211]
* grin2da (133470985): glutamate receptor ionotropic, NMDA 2D [K05212]
* grin2db (133480080): glutamate receptor ionotropic, NMDA 2D [K05212]
* grin3a (133489835): glutamate receptor ionotropic, NMDA 3A [K05213]
* grin3ba (133488207): glutamate receptor ionotropic, NMDA 3B isoform X1 [K05214]
* p2rx1 (133467362): P2X purinoceptor 1 isoform X1 [K05215]
* p2rx2 (133475884): P2X purinoceptor 2 [K05216]
* p2rx3a (133484839): P2X purinoceptor 3a [K05217]
* 133488257: P2X purinoceptor 3 [K05217]
* p2rx5 (133467561): P2X purinoceptor 5 isoform X1 [K05219]
* 133482163: P2X purinoceptor 5 [K05219]
* 133475750: P2X purinoceptor 7 [K05220]
* vegfab (133468282): vascular endothelial growth factor Ab isoform X1 [K05448]
* vegfaa (133479747): vascular endothelial growth factor A-A [K05448]
* vegfba (133484770): vascular endothelial growth factor A isoform X1 [K05448]
* vegfd (133467658): vascular endothelial growth factor D [K05449]
* 133473425: vascular endothelial growth factor C/D [K05449]
* pdgfd (133482593): platelet-derived growth factor D [K05450]
* pdgfc (133484834): platelet-derived growth factor C [K05450]
* 133475310: glial cell derived neurotrophic factor [K05452]
* gdnfa (133490156): glial cell line-derived neurotrophic factor isoform X1 [K05452]
* hgfa (133472086): hepatocyte growth factor a isoform X1 [K05460]
* hgfb (133477888): hepatocyte growth factor isoform X1 [K05460]
* 133469449: dopamine receptor D5 [K05840]
* drd5a (133484107): D(1B) dopamine receptor [K05840]
* slc8a2a (133467291): solute carrier family 8 (sodium/calcium exchanger) [K05849]
* slc8a4a (133467641): solute carrier family 8 (sodium/calcium exchanger) [K05849]
* 133472937: solute carrier family 8 (sodium/calcium exchanger) [K05849]
* 133476932: solute carrier family 8 (sodium/calcium exchanger) [K05849]
* slc8a2b (133482730): solute carrier family 8 (sodium/calcium exchanger) [K05849]
* slc8a1b (133485566): solute carrier family 8 (sodium/calcium exchanger) [K05849]
* slc8a3 (133487797): solute carrier family 8 (sodium/calcium exchanger) [K05849]
* atp2b1a (133471890): plasma membrane calcium-transporting ATPase 1 isoform X1 [K05850; EC 7.2.2.10]
* 133477849: plasma membrane calcium-transporting ATPase 1-like isoform X1 [K05850; EC 7.2.2.10]
* atp2b2 (133483019): plasma membrane calcium-transporting ATPase 2 isoform X1 [K05850; EC 7.2.2.10]
* 133484184: plasma membrane calcium-transporting ATPase 1-like isoform X1 [K05850; EC 7.2.2.10]
* atp2b3b (133487045): plasma membrane calcium-transporting ATPase 3b isoform X1 [K05850; EC 7.2.2.10]
* pln1 (133477476): phospholamban [K05852]
* atp2a1 (133465814): sarcoplasmic/endoplasmic reticulum calcium ATPase 1 isoform X1 [K05853; EC 7.2.2.10]
* atp2a3 (133467550): sarcoplasmic/endoplasmic reticulum calcium ATPase 1 isoform X1 [K05853; EC 7.2.2.10]
* atp2a1l (133469772): ATPase sarcoplasmic/endoplasmic reticulum Ca2+ transporting 1, like [K05853; EC 7.2.2.10]
* atp2a2a (133474728): sarcoplasmic/endoplasmic reticulum calcium ATPase 2 isoform X1 [K05853; EC 7.2.2.10]
* atp2a2b (133490154): sarcoplasmic/endoplasmic reticulum calcium ATPase 2b [K05853; EC 7.2.2.10]
* plcd3a (133465609): 1-phosphatidylinositol 4,5-bisphosphate phosphodiesterase delta-3-A isoform X1 [K05857; EC 3.1.4.11]
* 133469204: 1-phosphatidylinositol 4,5-bisphosphate phosphodiesterase delta-3-A-like [K05857; EC 3.1.4.11]
* plcd1a (133469900): 1-phosphatidylinositol 4,5-bisphosphate phosphodiesterase delta-1a isoform X1 [K05857; EC 3.1.4.11]
* 133486712: 1-phosphatidylinositol 4,5-bisphosphate phosphodiesterase delta-4-like isoform X1 [K05857; EC 3.1.4.11]
* 133488423: 1-phosphatidylinositol 4,5-bisphosphate phosphodiesterase delta-1-like isoform X1 [K05857; EC 3.1.4.11]
* plcb1l (133468256): 1-phosphatidylinositol 4,5-bisphosphate phosphodiesterase beta-1 [K05858; EC 3.1.4.11]
* 133468257: 1-phosphatidylinositol 4,5-bisphosphate phosphodiesterase beta-4-like isoform X1 [K05858; EC 3.1.4.11]
* plcb3 (133472875): 1-phosphatidylinositol 4,5-bisphosphate phosphodiesterase beta-3 isoform X1 [K05858; EC 3.1.4.11]
* plcb1 (133485980): 1-phosphatidylinositol 4,5-bisphosphate phosphodiesterase beta-1 [K05858; EC 3.1.4.11]
* plcb2 (133488201): 1-phosphatidylinositol 4,5-bisphosphate phosphodiesterase beta-2 isoform X1 [K05858; EC 3.1.4.11]
* plcg2 (133477573): 1-phosphatidylinositol 4,5-bisphosphate phosphodiesterase gamma-2 isoform X1 [K05859; EC 3.1.4.11]
* plce1 (133469361): 1-phosphatidylinositol 4,5-bisphosphate phosphodiesterase epsilon-1 isoform X1 [K05860; EC 3.1.4.11]
* 133478612: 1-phosphatidylinositol 4,5-bisphosphate phosphodiesterase zeta-1-like [K05861; EC 3.1.4.11]
* vdac1 (133467682): voltage-dependent anion-selective channel protein 1 [K05862]
* si:dkey-251i10.1 (133467259): solute carrier family 25 (mitochondrial adenine nucleotide translocator), member 4/5/6/31 [K05863]
* slc25a4 (133477218): solute carrier family 25 (mitochondrial adenine nucleotide translocator), member 4/5/6/31 [K05863]
* slc25a5 (133485267): solute carrier family 25 (mitochondrial adenine nucleotide translocator), member 4/5/6/31 [K05863]
* 133486412: troponin C, slow skeletal and cardiac muscles-like [K05865]
* tnnc1a (133487655): troponin C type 1a (slow) [K05865]
* si:ch73-60h1.1 (133481429): calcium/calmodulin-dependent protein kinase type IV [K05869; EC 2.7.11.17]
* ptk2bb (133467880): protein tyrosine kinase 2 beta, b isoform X1 [K05871; EC 2.7.10.2]
* 133490120: protein-tyrosine kinase 2-beta-like isoform X1 [K05871; EC 2.7.10.2]
* ppp3r1b (133476565): calcineurin subunit B type 1b isoform X1 [K06268]
* 133485508: serine/threonine-protein phosphatase 2B regulatory subunit [K06268]
* phka2 (133467461): phosphorylase kinase alpha/beta subunit [K07190]
* phka1a (133472933): phosphorylase kinase alpha/beta subunit [K07190]
* phkb (133473670): phosphorylase kinase alpha/beta subunit [K07190]
* adcy1a (133480709): adenylate cyclase type 1 isoform X1 [K08041; EC 4.6.1.1]
* 133489512: adenylate cyclase type 1-like isoform X1 [K08041; EC 4.6.1.1]
* 133470756: adenylate cyclase type 2-like isoform X1 [K08042; EC 4.6.1.1]
* adcy2a (133479239): adenylate cyclase type 2 isoform X1 [K08042; EC 4.6.1.1]
* 133468081: adenylate cyclase type 3-like [K08043; EC 4.6.1.1]
* adcy3a (133479383): adenylate cyclase type 3 isoform X1 [K08043; EC 4.6.1.1]
* adcy7 (133474155): adenylate cyclase type 7 isoform X1 [K08047; EC 4.6.1.1]
* si:dkey-206f10.1 (133468434): adenylate cyclase type 8 isoform X1 [K08048; EC 4.6.1.1]
* adcy8 (133488497): adenylate cyclase type 8 isoform X1 [K08048; EC 4.6.1.1]
* 133466128: adenylate cyclase type 9-like [K08049; EC 4.6.1.1]
* adcy9a (133476287): adenylate cyclase type 9 isoform X1 [K08049; EC 4.6.1.1]
* tgfa (133483544): protransforming growth factor alpha [K08774]
* camk1da (133471711): calcium/calmodulin-dependent protein kinase type 1D isoform X1 [K08794; EC 2.7.11.17]
* 133477068: calcium/calmodulin-dependent protein kinase type 1D-like [K08794; EC 2.7.11.17]
* 133478404: calcium\/calmodulin-dependent protein kinase type 1D-like [K08794; EC 2.7.11.17]
* 133483228: calcium/calmodulin-dependent protein kinase type 1D-like [K08794; EC 2.7.11.17]
* camk1b (133483367): calcium/calmodulin-dependent protein kinase type 1 isoform X1 [K08794; EC 2.7.11.17]
* camk1a (133484229): calcium/calmodulin-dependent protein kinase type 1 [K08794; EC 2.7.11.17]
* ppifb (133469723): peptidyl-prolyl cis-trans isomerase F, mitochondrial [K09565; EC 5.2.1.8]
* ppifa (133485375): peptidylprolyl isomerase Fa [K09565; EC 5.2.1.8]
* 133488216: T-cell receptor beta chain V region [K10785]
* 133474276: troponin C, skeletal muscle [K12042]
* 133474283: troponin C, skeletal muscle-like [K12042]
* nos1 (133475650): nitric oxide synthase, brain isoform X1 [K13240; EC 1.14.13.39]
* 133483545: dual specificity calcium/calmodulin-dependent 3',5'-cyclic nucleotide phosphodiesterase 1B-like [K13755; EC 3.1.4.17]
* pde1a (133487053): dual specificity calcium/calmodulin-dependent 3',5'-cyclic nucleotide phosphodiesterase 1C isoform X1 [K13755; EC 3.1.4.17]
* pde1cb (133489107): dual specificity calcium/calmodulin-dependent 3',5'-cyclic nucleotide phosphodiesterase 1A isoform X1 [K13755; EC 3.1.4.17]
* tpcn2 (133469265): two pore calcium channel protein 2 [K14077]
* 133469749: voltage-dependent anion channel protein 2 [K15040]
* 133485724: voltage-dependent anion channel protein 2 [K15040]
* zgc:56235 (133464966): voltage-dependent anion-selective channel protein 2-like [K15041]
* vdac3 (133475138): voltage-dependent anion-selective channel protein 3 isoform X1 [K15041]
* tfeb (133483409): transcription factor EB [K15590]
* 133475602: calcium release-activated calcium channel protein 1-like [K16056]
* orai1b (133489887): calcium release-activated calcium channel protein 1 isoform X1 [K16056]
* orai2 (133467318): protein orai-2 [K16057]
* stim1b (133467131): stromal interaction molecule 1b isoform X1 [K16059]
* 133481883: stromal interaction molecule 1-like isoform X1 [K16059]
* tpcn1 (133475385): two pore calcium channel protein 1 [K16896]
* 133483843: nuclear factor of activated T-cells, cytoplasmic 2 [K17332]
* nfatc2a (133485908): nuclear factor of activated T-cells, cytoplasmic 2 isoform X1 [K17332]
* nfatc3a (133474265): nuclear factor of activated T-cells, cytoplasmic 3 isoform X1 [K17333]
* nfatc4 (133489505): nuclear factor of activated T-cells, cytoplasmic 4 isoform X1 [K17334]
* pdgfba (133476822): platelet-derived growth factor beta polypeptide a isoform X1 [K17386]
* stim2b (133472628): stromal interaction molecule 2 [K18196]
* 133477054: stromal interaction molecule 2 [K18196]
* 133467603: fibroblast growth factor 1 [K18496]
* fgf1a (133484434): putative fibroblast growth factor 1 isoform X1 [K18496]
* fgf2 (133484625): fibroblast growth factor 2 [K18497]
* prkcbb (133466239): protein kinase C beta type isoform X1 [K19662; EC 2.7.11.13]
* 133477257: protein kinase C beta type-like isoform X1 [K19662; EC 2.7.11.13]
* prkcg (133480082): protein kinase C gamma type isoform X1 [K19663; EC 2.7.11.13]
* mcu (133485836): calcium uniporter protein, mitochondrial isoform X1 [K20858]
* fgf23 (133472096): fibroblast growth factor 23 [K22428]
* 133478673: fibroblast growth factor 23 [K22428]
* fgf21 (133469281): fibroblast growth factor 21 isoform X1 [K22429]
* fgf19 (133470008): fibroblast growth factor 19 isoform X1 [K22603]
* 133481989: sarcolipin [K22642]
* mst1 (133482995): hepatocyte growth factor-like protein [K23441]
* casq1b (133472961): calsequestrin 1 [K23468]
* casq1a (133488691): calsequestrin 1 [K23468]
